A KEGG organism pathway
Organism: Lagenorhynchus albirostris (white-beaked dolphin) (Eukaryotes > Animals > Mammals > Artiodactyla)
Genes are placed on KEGG's reference pathway by orthology. The organism may not use every step.

[Interactions and regulation (reference wiring, genes placed by orthology)]
  BTRC group (BTRC, FBXW11, CUL1, RBX1, 132524308 [CUL1], 132529924 [RBX1]) inhibits CD4 by ubiquitination.
  CXCR4 activates GNAI3 group (GNAI3, GNAI1, GNAI2, GNAO1), GNAQ/GNA11 and GNB1 group (GNB1, GNB2, GNB5, GNG3, GNG4, GNG7, GNG8, GNG10, GNG11, GNG12, GNG14, GNG13, GNGT1, GNGT2, 132510157 [GNG10]).
  CXCR4 indirectly activates TNF.
  GNAI3 group activates PIK3CD group (PIK3CD, PIK3CB, PIK3CA, PIK3R3, PIK3R1, PIK3R2).
  PIK3CD group activates PTK2 and HRAS group (HRAS, KRAS, NRAS, 132518481 [HRAS]).
  PIK3CD group activates Phosphatidylinositol-3,4,5-trisphosphate.
  Phosphatidylinositol-3,4,5-trisphosphate activates AKT3/AKT2/AKT1.
  AKT3/AKT2/AKT1 inhibits BAD by phosphorylation.
  AKT3/AKT2/AKT1 indirectly activates MTOR and NFKB1/RELA.
  MTOR activates RPS6KB1/RPS6KB2 by phosphorylation.
  NFKB1/RELA indirectly activates FOS/JUN.
  PTK2 activates PTK2B.
  PTK2B binds PXN and CRKL/CRK.
  HRAS group activates RAF1.
  RAF1 activates MAP2K1/MAP2K2 by phosphorylation.
  MAP2K1/MAP2K2 activates MAPK3/MAPK1 by phosphorylation.
  GNAQ/GNA11 activates PLCG1/PLCG2.
  PLCG1/PLCG2 activates D-myo-Inositol 1,4,5-trisphosphate and Diacylglycerol.
  Diacylglycerol indirectly activates PRKCA/PRKCB/PRKCG.
  D-myo-Inositol 1,4,5-trisphosphate activates ITPR1/ITPR2/ITPR3.
  TNF activates TNFRSF1B.
  TNFRSF1B indirectly inhibits BCL2L1.
  GNB1 group activates RAC1 group (RAC1, RAC2, RAC3, 132514445 [RAC1]).
  RAC1 group activates PAK1 group (PAK1, PAK2, PAK3, PAK5, PAK6).
  PAK1 group activates LIMK1/132532385 [LIMK2].
  LIMK1/132532385 [LIMK2] activates CFL2/CFL1/132513696 [CFL].
  CCR5 activates GNAI3 group, GNAQ/GNA11 and GNB1 group.
  CCR5 indirectly activates TNF.
  Calcium cation activates CALM3 group (CALM3, CALML6, CALM2, CALM1, 132525873 [CALM], 132527838 [CALM], 132528763 [CALM]) and PRKCA/PRKCB/PRKCG.
  CALM3 group binds PPP3CB group (PPP3CB, PPP3CA, PPP3CC, PPP3R2, PPP3R1).
  PPP3CB group activates NFATC1 group (NFATC1, NFATC2, NFATC3, NFATC4) by dephosphorylation.
  132519720 [TLR2] activates MYD88.
  MYD88 activates the complex of IRAK1 + IRAK4.
  The complex of IRAK1 + IRAK4 activates TRAF6.
  TRAF6 activates the complex of MAP3K7 + TAB1 + TAB2.
  The complex of MAP3K7 + TAB1 + TAB2 activates CHUK/IKBKB/IKBKG.
  The complex of MAP3K7 + TAB1 + TAB2 indirectly activates MAPK3/MAPK1, MAPK13 group (MAPK13, MAPK14, MAPK11, MAPK12) and MAPK8/MAPK9/MAPK10.
  MAPK13 group activates FOS/JUN.
  FOS/JUN induces expression of TNF.
  TLR4 activates MYD88.
  NFKB1/RELA induces expression of 132522930 [IFNA] group (132522930 [IFNA], 132523670 [IFNA], 132523675 [IFNA], 132523677 [IFNA], 132523688 [IFNA]), IFNB1 and TNF.
  CGAS activates Cyclic GMP-AMP.
  TBK1 activates IRF3 by phosphorylation.
  IRF3 induces expression of 132522930 [IFNA] group, IFNB1, APOBEC3A/132529665 [APOBEC3], SAMHD1 and BST2.
  TNF activates TNFRSF1A.
  TNFRSF1A activates the complex of RIPK1 + TRADD + TRAF5 and the complex of FADD + TRADD.
  The complex of FADD + TRADD activates CASP8.
  CASP8 activates CASP3 and BID.
  BID activates BAX and BAK1.
  BAK1 activates 132520454 [CYC]/132523808 [CYC].
  132520454 [CYC]/132523808 [CYC] activates CASP9.
  CASP9 activates CASP3.
  BAX activates 132520454 [CYC]/132523808 [CYC].
  The complex of RIPK1 + TRADD + TRAF5 + TRAF2 activates CHUK/IKBKB/IKBKG, MAP2K3/MAP2K6 and MAP2K7.
  MAP2K7 activates MAPK8/MAPK9/MAPK10 by phosphorylation.
  MAPK8/MAPK9/MAPK10 activates FOS/JUN.
  MAP2K3/MAP2K6 activates MAPK13 group by phosphorylation.
  FASLG activates FAS.
  FAS activates the complex of FADD + TRADD.
  BAD inhibits BCL2.
  BCL2 inhibits BAX and BAK1.
  The complex of CUL4A/CUL4B + DDB1 + DCAF1 indirectly activates ATM/ATR.
  ATM/ATR activates CHEK1 by phosphorylation.
  CHEK1 activates WEE2/WEE1 by phosphorylation.
  CHEK1 inhibits CDC25C by phosphorylation.
  CDC25C activates CDK1 by dephosphorylation.
  WEE2/WEE1 inhibits CDK1 by phosphorylation.
  CD247/132525414 [CD3E]/132525416 [CD3G] indirectly inhibits FASLG.
  The complex of TAP1/TAP2 + TAPBP binds the complex of PDIA3 + CALR.
  The complex of PDIA3 + CALR binds 132517403 [MHC1].
  132517403 [MHC1] changes state to 132517403 [MHC1].
  132517403 [MHC1] binds AP1B1 group (AP1B1, AP1G1, AP1G2, AP1M1, AP1M2, AP1S1, AP1S2, AP1S3).
  The complex of ELOB/132516107 [ELOB] + CUL5 + ELOC + RNF7 activates APOBEC3A/132529665 [APOBEC3] by ubiquitination.

[Genes]
  PIK3CD (132515254): phosphatidylinositol-4,5-bisphosphate 3-kinase catalytic subunit alpha/beta/delta [K00922; EC 2.7.1.153]
  PIK3CB (132520904): phosphatidylinositol-4,5-bisphosphate 3-kinase catalytic subunit alpha/beta/delta [K00922; EC 2.7.1.153]
  PIK3CA (132521007): phosphatidylinositol-4,5-bisphosphate 3-kinase catalytic subunit alpha/beta/delta [K00922; EC 2.7.1.153]
  PLCG1 (132506479): phosphatidylinositol phospholipase C, gamma-1 [K01116; EC 3.1.4.11]
  CDK1 (132507617): cyclin-dependent kinase 1 [K02087; EC 2.7.11.22, 2.7.11.23]
  BAD (132525683): Bcl-2-antagonist of cell death [K02158]
  BAX (132509974): apoptosis regulator BAX [K02159]
  BCL2 (132532330): (RefSeq) apoptosis regulator Bcl-2 isoform X1 [K02161]
  CALM3 (132509451): (RefSeq) calmodulin-3 [K02183]
  CALML6 (132515323): (RefSeq) calmodulin-like protein 6 isoform X1 [K02183]
  132525873: calmodulin-like [K02183]
  132527838: calmodulin-1-like [K02183]
  132528763: LOW QUALITY PROTEIN: calmodulin-like protein 3 [K02183]
  CALM2 (132531173): (RefSeq) calmodulin-2 [K02183]
  CALM1 (132532279): (RefSeq) calmodulin-1 [K02183]
  CASP3 (132512779): caspase 3 [K02187; EC 3.4.22.56]
  CHEK1 (132525450): serine/threonine-protein kinase CHEK1 [K02216; EC 2.7.11.1]
  FADD (132525535): FAS-associated death domain protein [K02373]
  NFKB1 (132519670): nuclear factor NF-kappa-B p105 subunit [K02580]
  PIK3R3 (132514819): phosphoinositide-3-kinase regulatory subunit alpha/beta/delta [K02649]
  PIK3R1 (132516864): phosphoinositide-3-kinase regulatory subunit alpha/beta/delta [K02649]
  PIK3R2 (132517475): phosphoinositide-3-kinase regulatory subunit alpha/beta/delta [K02649]
  PRKCA (132511773): classical protein kinase C alpha type [K02677; EC 2.7.11.13]
  132518481: GTPase HRas [K02833]
  HRAS (132525489): GTPase HRas [K02833]
  RIPK1 (132527769): receptor-interacting serine/threonine-protein kinase 1 [K02861; EC 2.7.11.1]
  TNF (132528203): tumor necrosis factor superfamily, member 2 [K03156]
  TNFRSF1A (132530054): tumor necrosis factor receptor superfamily member 1A [K03158]
  TRADD (132510305): tumor necrosis factor receptor type 1-associated DEATH domain protein [K03171]
  TRAF2 (132523161): TNF receptor-associated factor 2 [K03173; EC 2.3.2.27]
  TRAF6 (132525849): TNF receptor-associated factor 6 [K03175; EC 2.3.2.27]
  132524308: cullin 1 [K03347]
  CUL1 (132524488): cullin 1 [K03347]
  BTRC (132506838): F-box and WD-40 domain protein 1/11 [K03362]
  FBXW11 (132517285): F-box and WD-40 domain protein 1/11 [K03362]
  RBX1 (132528701): E3 ubiquitin-protein ligase RBX1 [K03868; EC 2.3.2.32]
  132529924: E3 ubiquitin-protein ligase RBX1 [K03868; EC 2.3.2.32]
  ELOC (132507764): elongin-C [K03872]
  ELOB (132505379): elongin-B [K03873]
  132516107: elongin-B-like [K03873]
  CCR5 (132528023): C-C chemokine receptor type 5 [K04180]
  CXCR4 (132521855): C-X-C chemokine receptor type 4 [K04189]
  GNG12 (132514702): guanine nucleotide-binding protein G(I)/G(S)/G(O) subunit gamma-12 [K04347]
  GNG14 (132518672): guanine nucleotide-binding protein G(I)/G(S)/G(O) subunit gamma-12 [K04347]
  PPP3CB (132506700): (RefSeq) serine/threonine-protein phosphatase 2B catalytic subunit beta isoform isoform X1 [K04348; EC 3.1.3.16]
  PPP3CA (132519669): (RefSeq) protein phosphatase 3 catalytic subunit alpha isoform X1 [K04348; EC 3.1.3.16]
  PPP3CC (132523855): (RefSeq) serine/threonine-protein phosphatase 2B catalytic subunit gamma isoform isoform X1 [K04348; EC 3.1.3.16]
  RAF1 (132526780): RAF proto-oncogene serine/threonine-protein kinase [K04366; EC 2.7.11.1]
  MAP2K1 (132522244): mitogen-activated protein kinase kinase 1 [K04368; EC 2.7.12.2]
  MAP2K2 (132517752): mitogen-activated protein kinase kinase 2 [K04369; EC 2.7.12.2]
  MAPK3 (132504703): mitogen-activated protein kinase 1/3 [K04371; EC 2.7.11.24]
  MAPK1 (132532361): mitogen-activated protein kinase 1/3 [K04371; EC 2.7.11.24]
  FOS (132511387): proto-oncogene protein c-fos [K04379]
  FASLG (132515835): tumor necrosis factor ligand superfamily member 6 [K04389]
  FAS (132507130): tumor necrosis factor receptor superfamily member 6 [K04390]
  RAC1 (132504801): Ras-related C3 botulinum toxin substrate 1 [K04392]
  132514445: Ras-related C3 botulinum toxin substrate 1 [K04392]
  CASP8 (132522173): caspase 8 [K04398; EC 3.4.22.61]
  CASP9 (132515209): (RefSeq) caspase-9 isoform X1 [K04399; EC 3.4.22.62]
  TAB1 (132529699): TAK1-binding protein 1 [K04403]
  TAB2 (132530646): TAK1-binding protein 2 [K04404]
  PAK1 (132526184): p21-activated kinase 1 [K04409; EC 2.7.11.1]
  PAK2 (132521112): p21-activated kinase 2 [K04410; EC 2.7.11.1]
  MAP3K7 (132530548): mitogen-activated protein kinase kinase kinase 7 [K04427; EC 2.7.11.25]
  MAP2K7 (132517682): mitogen-activated protein kinase kinase 7 [K04431; EC 2.7.12.2]
  MAP2K3 (132512009): mitogen-activated protein kinase kinase 3 [K04432; EC 2.7.12.2]
  MAP2K6 (132511381): mitogen-activated protein kinase kinase 6 [K04433; EC 2.7.12.2]
  CRKL (132503985): C-crk adapter molecule crk [K04438]
  CRK (132511281): C-crk adapter molecule crk [K04438]
  MAPK8 (132507378): mitogen-activated protein kinase 8/9/10 (c-Jun N-terminal kinase) [K04440; EC 2.7.11.24]
  MAPK9 (132517357): mitogen-activated protein kinase 8/9/10 (c-Jun N-terminal kinase) [K04440; EC 2.7.11.24]
  MAPK10 (132519247): mitogen-activated protein kinase 8/9/10 (c-Jun N-terminal kinase) [K04440; EC 2.7.11.24]
  MAPK13 (132527277): p38 MAP kinase [K04441; EC 2.7.11.24]
  MAPK14 (132527278): p38 MAP kinase [K04441; EC 2.7.11.24]
  MAPK11 (132528628): p38 MAP kinase [K04441; EC 2.7.11.24]
  MAPK12 (132529799): p38 MAP kinase [K04441; EC 2.7.11.24]
  NFATC1 (132504443): nuclear factor of activated T-cells, cytoplasmic 1 [K04446]
  JUN (132514741): transcription factor AP-1 [K04448]
  AKT3 (132508501): RAC serine/threonine-protein kinase [K04456; EC 2.7.11.1]
  AKT2 (132510312): RAC serine/threonine-protein kinase [K04456; EC 2.7.11.1]
  AKT1 (132520052): RAC serine/threonine-protein kinase [K04456; EC 2.7.11.1]
  CHUK (132507048): inhibitor of nuclear factor kappa-B kinase subunit alpha [K04467; EC 2.7.11.10]
  GNAO1 (132510011): guanine nucleotide-binding protein G(o) subunit alpha [K04534]
  GNB1 (132515330): guanine nucleotide-binding protein G(I)/G(S)/G(T) subunit beta-1 [K04536]
  GNB2 (132505531): guanine nucleotide-binding protein G(I)/G(S)/G(T) subunit beta-2 [K04537]
  GNB5 (132531466): guanine nucleotide-binding protein subunit beta-5 [K04539]
  GNG3 (132525723): guanine nucleotide-binding protein G(I)/G(S)/G(O) subunit gamma-3 [K04540]
  GNG4 (132507163): guanine nucleotide-binding protein G(I)/G(S)/G(O) subunit gamma-4 [K04541]
  GNG7 (132517821): guanine nucleotide-binding protein G(I)/G(S)/G(O) subunit gamma-7 [K04543]
  GNG8 (132509279): guanine nucleotide-binding protein G(I)/G(S)/G(O) subunit gamma-8 [K04544]
  132510157: guanine nucleotide-binding protein G(I)/G(S)/G(O) subunit gamma-10 [K04545]
  GNG10 (132523440): guanine nucleotide-binding protein G(I)/G(S)/G(O) subunit gamma-10 [K04545]
  GNG11 (132524723): guanine nucleotide-binding protein G(I)/G(S)/G(O) subunit gamma-11 [K04546]
  GNG13 (132506419): guanine nucleotide-binding protein G(I)/G(S)/G(O) subunit gamma-13 [K04547]
  GNGT1 (132524247): guanine nucleotide-binding protein G(T) subunit gamma-T1 [K04548]
  GNGT2 (132511673): guanine nucleotide-binding protein G(I)/G(S)/G(O) subunit gamma-T2 [K04549]
  BCL2L1 (132506110): (RefSeq) bcl-2-like protein 1 isoform X1 [K04570]
  GNAI3 (132514550): guanine nucleotide-binding protein G(i) subunit alpha [K04630]
  GNAI1 (132524791): guanine nucleotide-binding protein G(i) subunit alpha [K04630]
  GNAI2 (132526992): guanine nucleotide-binding protein G(i) subunit alpha [K04630]
  GNAQ (132523574): guanine nucleotide-binding protein G(q) subunit alpha [K04634]
  GNA11 (132517779): guanine nucleotide-binding protein subunit alpha-11 [K04635]
  RPS6KB1 (132511685): ribosomal protein S6 kinase beta [K04688; EC 2.7.11.1]
  RPS6KB2 (132525571): ribosomal protein S6 kinase beta [K04688; EC 2.7.11.1]
  BID (132528601): BH3 interacting domain death agonist [K04726]
  ATM (132526283): serine-protein kinase ATM [K04728; EC 2.7.11.1]
  MYD88 (132527158): myeloid differentiation primary response protein MyD88 [K04729]
  IRAK1 (132512935): interleukin-1 receptor-associated kinase 1 [K04730; EC 2.7.11.1]
  IRAK4 (132529675): interleukin-1 receptor-associated kinase 4 [K04733; EC 2.7.11.1]
  NFKBIA (132517023): NF-kappa-B inhibitor alpha [K04734]
  RELA (132525632): transcription factor p65 [K04735]
  ITPR1 (132526831): (RefSeq) inositol 1,4,5-trisphosphate receptor type 1 [K04958]
  ITPR2 (132529762): inositol 1,4,5-triphosphate receptor type 2 [K04959]
  ITPR3 (132527248): (RefSeq) inositol 1,4,5-trisphosphate receptor type 3 isoform X1 [K04960]
  TNFRSF1B (132515221): tumor necrosis factor receptor superfamily member 1B [K05141]
  TBK1 (132529282): TANK-binding kinase 1 [K05410; EC 2.7.11.10]
  IRF3 (132510032): interferon regulatory factor 3 [K05411]
  132522930: interferon alpha-1-like [K05414]
  132523670: interferon alpha-3-like [K05414]
  132523675: interferon alpha-1-like [K05414]
  132523677: interferon alpha-4-like [K05414]
  132523688: interferon alpha-3-like [K05414]
  IFNB1 (132522916): interferon beta [K05415]
  TAP1 (132527219): ATP-binding cassette, subfamily B (MDR/TAP), member 2 [K05653; EC 7.4.2.14]
  TAP2 (132527216): ATP-binding cassette, subfamily B (MDR/TAP), member 3 [K05654; EC 7.4.2.14]
  PTK2 (132508007): (RefSeq) focal adhesion kinase 1 isoform X1 [K05725; EC 2.7.10.2]
  PAK3 (132513594): p21-activated kinase 3 [K05733; EC 2.7.11.1]
  PAK6 (132519133): p21-activated kinase 6 [K05735; EC 2.7.11.1]
  PAK5 (132505273): p21-activated kinase 5 [K05736; EC 2.7.11.1]
  LIMK1 (132505374): LIM domain kinase 1 [K05743; EC 2.7.11.1]
  132532385: LIM domain kinase 2 [K05744; EC 2.7.11.1]
  PXN (132504483): paxillin [K05760]
  132513696: cofilin [K05765]
  CFL2 (132517106): cofilin [K05765]
  CFL1 (132525626): cofilin [K05765]
  PLCG2 (132509732): phosphatidylinositol phospholipase C, gamma-2 [K05859; EC 3.1.4.11]
  CDC25C (132518268): (RefSeq) M-phase inducer phosphatase 3 isoform X1 [K05867; EC 3.1.3.48]
  CCNB1 (132518096): G2/mitotic-specific cyclin-B1 [K05868]
  PTK2B (132523892): focal adhesion kinase 2 [K05871; EC 2.7.10.2]
  PPP3R2 (132523081): (RefSeq) LOW QUALITY PROTEIN: calcineurin subunit B type 2 [K06268]
  PPP3R1 (132531951): (RefSeq) calcineurin subunit B type 1 [K06268]
  132525414: T-cell surface glycoprotein CD3 epsilon chain [K06451]
  132525416: T-cell surface glycoprotein CD3 gamma chain [K06452]
  CD247 (132511130): CD3Z antigen, zeta polypeptide [K06453]
  CD4 (132529184): T-cell surface glycoprotein CD4 [K06454]
  WEE2 (132524100): wee1-like protein kinase [K06632; EC 2.7.11.1]
  WEE1 (132525262): wee1-like protein kinase [K06632; EC 2.7.11.1]
  ATR (132520886): serine/threonine-protein kinase ATR [K06640; EC 2.7.11.1]
  BST2 (132517454): bone marrow stromal cell antigen 2 [K06731]
  132517403: H-2 class I histocompatibility antigen, Q10 alpha chain-like isoform X1 [K06751]
  MTOR (132515236): serine/threonine-protein kinase mTOR [K07203; EC 2.7.11.1]
  IKBKB (132512776): inhibitor of nuclear factor kappa-B kinase subunit beta [K07209; EC 2.7.11.10]
  IKBKG (132513395): inhibitor of nuclear factor kappa-B kinase subunit gamma [K07210]
  KRAS (132529771): GTPase KRas [K07827]
  NRAS (132514489): GTPase NRas [K07828]
  RAC2 (132528957): Ras-related C3 botulinum toxin substrate 2 [K07860]
  RAC3 (132510676): Ras-related C3 botulinum toxin substrate 3 [K07861]
  PDIA3 (132520303): protein disulfide-isomerase A3 [K08056; EC 5.3.4.1]
  CALR (132517558): calreticulin [K08057]
  TAPBP (132527233): TAP binding protein (tapasin) [K08058]
  132520454: cytochrome c-like [K08738]
  132523808: cytochrome c-like [K08738]
  TRAF5 (132509632): TNF receptor-associated factor 5 [K09849]
  132519720: toll-like receptor 2 [K10159]
  TLR4 (132523403): toll-like receptor 4 [K10160]
  CUL4A (132508855): cullin 4 [K10609]
  CUL4B (132513003): cullin 4 [K10609]
  DDB1 (132525753): DNA damage-binding protein 1 [K10610]
  RNF7 (132520893): RING-box protein 2 [K10611]
  CUL5 (132526279): cullin 5 [K10612]
  DCAF1 (132526963): DDB1- and CUL4-associated factor 1 [K11789; EC 2.7.11.1]
  AP1G1 (132509254): AP-1 complex subunit gamma-1 [K12391]
  AP1G2 (132517623): AP-1 complex subunit gamma-1 [K12391]
  AP1B1 (132532103): AP-1 complex subunit beta-1 [K12392]
  AP1M1 (132517424): AP-1 complex subunit mu [K12393]
  AP1M2 (132517626): AP-1 complex subunit mu [K12393]
  AP1S1 (132504906): AP-1 complex subunit sigma 1/2 [K12394]
  AP1S2 (132513628): AP-1 complex subunit sigma 1/2 [K12394]
  AP1S3 (132521624): AP-1 complex subunit sigma-3 [K12395]
  BAK1 (132527247): Bcl-2 homologous antagonist/killer [K14021]
  NFATC2 (132505438): nuclear factor of activated T-cells, cytoplasmic 2 [K17332]
  NFATC3 (132510479): nuclear factor of activated T-cells, cytoplasmic 3 [K17333]
  NFATC4 (132517363): nuclear factor of activated T-cells, cytoplasmic 4 [K17334]
  CGAS (132530336): cyclic GMP-AMP synthase [K17834; EC 2.7.7.86]
  132529665: C->U-editing enzyme APOBEC3 [K18750; EC 3.5.4.-]
  APOBEC3A (132529668): C->U-editing enzyme APOBEC3 [K18750; EC 3.5.4.-]
  PRKCB (132504690): classical protein kinase C beta type [K19662; EC 2.7.11.13]
  PRKCG (132509757): classical protein kinase C gamma type [K19663; EC 2.7.11.13]
  CCNB2 (132531563): G2/mitotic-specific cyclin-B2 [K21770]
  CCNB3 (132513573): G2/mitotic-specific cyclin-B3 [K21771]
  SAMHD1 (132506130): deoxynucleoside triphosphate triphosphohydrolase SAMHD1 [K22544; EC 3.1.5.-]
  TAPBPL (132530047): tapasin-related protein [K28445]

Name of this pathway: Human immunodeficiency virus 1 infection - Lagenorhynchus albirostris (white-beaked dolphin)
KEGG pathway lalb05170
Class: Human Diseases > Infectious disease: viral
